Organism: Phytoactinopolyspora halotolerans. Proteins placed by automatic annotation (unreviewed entries).

Member: molybdopterin molybdotransferase (EC 2.10.1.1). Genes: G1H10_13220 (A0A6L9S7Q4)
  adenylyl-molybdopterin + molybdate = Mo-molybdopterin + AMP + H(+) [RHEA:35047]
Member: GTP 3',8-cyclase (EC 4.1.99.22). Genes: moaA (G1H10_29060, A0A6L9SG21)
  GTP + AH2 + S-adenosyl-L-methionine = (8S)-3',8-cyclo-7,8-dihydroguanosine 5'-triphosphate + 5'-deoxyadenosine + L-methionine + A + H(+) [RHEA:49576]
Member: cyclic pyranopterin monophosphate synthase (EC 4.6.1.17). Genes: moaC (G1H10_13215, A0A6L9S9D9)
  (8S)-3',8-cyclo-7,8-dihydroguanosine 5'-triphosphate = cyclic pyranopterin phosphate + diphosphate [RHEA:49580]

Pathway: molybdopterin biosynthesis (cofactor biosynthesis) in Phytoactinopolyspora halotolerans.
